Organism: Arabidopsis thaliana
Source: MapMan bin assignment (MapMan store resource 532)

Genes assigned to this bin (1):
- AT5G08060 (furry)

MapMan bin: Cellular respiration > oxidative phosphorylation > NADH dehydrogenase complex > non-core modules > alpha subcomplex > component NDUFA7/B14.5a
Identifier: 2.4.1.4.1.6
Parent bin: Cellular respiration > oxidative phosphorylation > NADH dehydrogenase complex > non-core modules > alpha subcomplex
